Carbon metabolism in Lachancea fermentati (part 1 of 2)
Subsystem of ecModel_batch_improved (Yeast-Species-GEMs, ec_Lachancea_fermentati_GEM), a genome-scale metabolic model of Lachancea fermentati. It holds 213 reactions and 89 genes.

- hydrogen sulfide + O-acetyl-L-serine => acetate + H+ + L-cysteine in the cytoplasm. cysteine synthase (EC 2.5.1.47, 2.5.1.49), encoded by A0A1G4MAP5_LACFM.
- acetate + ATP + CoA => pmet_r_0112 in the cytoplasm. acetyl-CoA synthetase (arm), encoded by A0A1G4MJU6_LACFM or A0A1G4MCL2_LACFM.
- pmet_r_0112 + 4.1708e-06 prot_A0A1G4MJU6 => acetyl-CoA + AMP + diphosphate in the cytoplasm. acetyl-CoA synthetase (No1), encoded by A0A1G4MJU6_LACFM.
- 2 acetyl-CoA => acetoacetyl-CoA + CoA in the cytoplasm. acetyl-CoA C-acetyltransferase (EC 2.3.1.9), encoded by A0A1G4MJJ4_LACFM.
- acetoacetyl-CoA + CoA => 2 acetyl-CoA in the cytoplasm. acetyl-CoA C-acetyltransferase (reversible) (EC 2.3.1.9), encoded by A0A1G4MJJ4_LACFM.
- acetyl-CoA + glyoxylate + H2O => (S)-malate + CoA + H+ in the cytoplasm. malate synthase (EC 2.3.3.9), encoded by A0A1G4MEY8_LACFM.
- (S)-malate => fumarate + H2O in the cytoplasm. fumarase, cytoplasmic (reversible) (EC 4.2.1.2), encoded by A0A1G4MC71_LACFM.
- fumarate + H2O => (S)-malate in the cytoplasm. fumarase, cytoplasmic (EC 4.2.1.2), encoded by A0A1G4MC71_LACFM.
- pmet_r_0112 + 4.1708e-06 prot_A0A1G4MCL2 => acetyl-CoA + AMP + diphosphate in the cytoplasm. acetyl-CoA synthetase (No2), encoded by A0A1G4MCL2_LACFM.
- ATP + glycerone => ADP + dihydroxyacetone phosphate + H+ in the cytoplasm. dihydroxyacetone kinase (EC 2.7.1.28, 2.7.1.29), encoded by A0A1G4M6C9_LACFM or A0A1G4M679_LACFM.
- dihydroxyacetone phosphate + 5.5556e-07 prot_A0A1G4MCS9 => glyceraldehyde 3-phosphate in the cytoplasm. triose-phosphate isomerase (No1), encoded by A0A1G4MCS9_LACFM.
- glyceraldehyde 3-phosphate + NAD + phosphate + 9.5785e-06 prot_A0A1G4MA13 => 1,3-bisphospho-D-glycerate + H+ + NADH in the cytoplasm. glyceraldehyde-3-phosphate dehydrogenase (No1), encoded by A0A1G4MA13_LACFM.
- 1,3-bisphospho-D-glycerate + 5.2411e-07 prot_A0A1G4M6U4 => 2,3-bisphospho-D-glyceric acid + H+ in the cytoplasm. diphosphoglyceromutase (No1), encoded by A0A1G4M6U4_LACFM.
- 2,3-bisphospho-D-glyceric acid + H+ + 5.2411e-07 prot_A0A1G4M6U4 => 1,3-bisphospho-D-glycerate in the cytoplasm. diphosphoglyceromutase (reversible) (No1), encoded by A0A1G4M6U4_LACFM.
- 1,3-bisphospho-D-glycerate + ADP + 2.8842e-07 prot_A0A1G4MFW4 => 3-phosphonato-D-glycerate(3-) + ATP in the cytoplasm. phosphoglycerate kinase (No1), encoded by A0A1G4MFW4_LACFM.
- 3-phosphonato-D-glycerate(3-) + NAD + 2.3304e-08 prot_A0A1G4M7Z7 => 3-phospho-hydroxypyruvate + H+ + NADH in the cytoplasm. phosphoglycerate dehydrogenase (No1), encoded by A0A1G4M7Z7_LACFM.
- 3-phospho-hydroxypyruvate + L-glutamate + 1.225e-05 prot_A0A1G4MA57 => 2-oxoglutarate + 3-phospho-serine in the cytoplasm. phosphoserine transaminase (No1), encoded by A0A1G4MA57_LACFM.
- 2-oxoglutarate + L-aspartate => pmet_r_0216 in the cytoplasm. aspartate transaminase (arm), encoded by A0A1G4MA93_LACFM or A0A1G4MEY4_LACFM.
- pmet_r_0216 + 8.6266e-07 prot_A0A1G4MA93 => L-glutamate + oxaloacetate in the cytoplasm. aspartate transaminase (No1), encoded by A0A1G4MA93_LACFM.
- L-glutamate + oxaloacetate => pmet_r_0216_REV in the cytoplasm. aspartate transaminase (reversible) (arm), encoded by A0A1G4MA93_LACFM or A0A1G4MEY4_LACFM.
- 4.8393e-07 prot_A0A1G4MA93 + pmet_r_0216_REV => 2-oxoglutarate + L-aspartate in the cytoplasm. aspartate transaminase (reversible) (No1), encoded by A0A1G4MA93_LACFM.
- 2-oxoglutarate + erythro-4-hydroxy-L-glutamic acid + 8.6266e-07 prot_A0A1G4MA93 => 4-hydroxy-2-oxoglutarate + L-glutamate in the cytoplasm. L-erythro-4-hydroxyglutamate:2-oxoglutarate aminotransferase (No1), encoded by A0A1G4MA93_LACFM.
- 4.8393e-07 prot_A0A1G4MEY4 + pmet_r_0216_REV => 2-oxoglutarate + L-aspartate in the cytoplasm. aspartate transaminase (reversible) (No2), encoded by A0A1G4MEY4_LACFM.
- ATP + oxaloacetate => ADP + CO2 + phosphoenolpyruvate in the cytoplasm. phosphoenolpyruvate carboxykinase (EC 4.1.1.49), encoded by A0A1G4ME49_LACFM.
- H2O + phosphoenolpyruvate => 2-phospho-D-glyceric acid in the cytoplasm. enolase (reversible) (EC 4.2.1.11), encoded by A0A1G4MJD1_LACFM or A0A1G4MCE7_LACFM.
- 2-phospho-D-glyceric acid => H2O + phosphoenolpyruvate in the cytoplasm. enolase (EC 4.2.1.11), encoded by A0A1G4MJD1_LACFM or A0A1G4MCE7_LACFM.
- ADP + H+ + phosphoenolpyruvate + 1.1973e-06 prot_A0A1G4MCB7 => ATP + pyruvate in the cytoplasm. pyruvate kinase (No1), encoded by A0A1G4MCB7_LACFM.
- ATP + bicarbonate + pyruvate + 4.6296e-06 prot_A0A1G4M9L8 => ADP + H+ + oxaloacetate + phosphate in the cytoplasm. pyruvate carboxylase (No1), encoded by A0A1G4M9L8_LACFM.
- 2-phospho-D-glyceric acid => pmet_r_0893_REV in the cytoplasm. phosphoglycerate mutase (reversible) (arm), encoded by A0A1G4MDH0_LACFM or A0A1G4M6U4_LACFM.
- 5.2411e-07 prot_A0A1G4MDH0 + pmet_r_0893_REV => 3-phosphonato-D-glycerate(3-) in the cytoplasm. phosphoglycerate mutase (reversible) (No1), encoded by A0A1G4MDH0_LACFM.
- 3-phosphonato-D-glycerate(3-) => pmet_r_0893 in the cytoplasm. phosphoglycerate mutase (arm), encoded by A0A1G4MDH0_LACFM or A0A1G4M6U4_LACFM.
- pmet_r_0893 + 5.2411e-07 prot_A0A1G4MDH0 => 2-phospho-D-glyceric acid in the cytoplasm. phosphoglycerate mutase (No1), encoded by A0A1G4MDH0_LACFM.
- 5.2411e-07 prot_A0A1G4M6U4 + pmet_r_0893 => 2-phospho-D-glyceric acid in the cytoplasm. phosphoglycerate mutase (No2), encoded by A0A1G4M6U4_LACFM.
- 3-phosphonato-D-glycerate(3-) + ATP + 7.8468e-07 prot_A0A1G4MFW4 => 1,3-bisphospho-D-glycerate + ADP in the cytoplasm. phosphoglycerate kinase (reversible) (No1), encoded by A0A1G4MFW4_LACFM.
- 1,3-bisphospho-D-glycerate + H+ + NADH + 3.7742e-06 prot_A0A1G4MA13 => glyceraldehyde 3-phosphate + NAD + phosphate in the cytoplasm. glyceraldehyde-3-phosphate dehydrogenase (reversible) (No1), encoded by A0A1G4MA13_LACFM.
- glyceraldehyde 3-phosphate + sedoheptulose 7-phosphate + 1.213e-05 prot_A0A1G4M852 => D-erythrose 4-phosphate + D-fructose 6-phosphate in the cytoplasm. transaldolase (No1), encoded by A0A1G4M852_LACFM.
- D-erythrose 4-phosphate + D-xylulose 5-phosphate + 2.851e-06 prot_A0A1G4MBK6 => D-fructose 6-phosphate + glyceraldehyde 3-phosphate in the cytoplasm. transketolase 2 (No1), encoded by A0A1G4MBK6_LACFM.
- ATP + D-fructose 6-phosphate => pmet_r_0886 in the cytoplasm. phosphofructokinase (arm), encoded by A0A1G4M956_LACFM or A0A1G4MJ32_LACFM.
- pmet_r_0886 + 7.7809e-07 prot_A0A1G4M956 => ADP + D-fructose 1,6-bisphosphate + H+ in the cytoplasm. phosphofructokinase (No1), encoded by A0A1G4M956_LACFM.
- D-fructose 1,6-bisphosphate + H2O => D-fructose 6-phosphate + phosphate in the cytoplasm. fructose-bisphosphatase (EC 3.1.3.11), encoded by A0A1G4MD88_LACFM.
- D-fructose 6-phosphate + 4.2735e-07 prot_A0A1G4MIB5 => D-glucose 6-phosphate in the cytoplasm. glucose-6-phosphate isomerase (reversible) (No1), encoded by A0A1G4MIB5_LACFM.
- D-glucose 6-phosphate + NADP(+) => 6-O-phosphono-D-glucono-1,5-lactone + H+ + NADPH in the cytoplasm. glucose 6-phosphate dehydrogenase (EC 1.1.1.49), encoded by A0A1G4MJ94_LACFM.
- 6-O-phosphono-D-glucono-1,5-lactone + H2O => 6-phospho-D-gluconate + H+ in the cytoplasm. 6-phosphogluconolactonase (EC 3.1.1.31), encoded by A0A1G4MJ23_LACFM.
- 6-phospho-D-gluconate + NADP(+) + 3.8052e-06 prot_A0A1G4MJF1 => CO2 + D-ribulose 5-phosphate + NADPH in the cytoplasm. phosphogluconate dehydrogenase (No1), encoded by A0A1G4MJF1_LACFM.
- D-ribulose 5-phosphate => ribose-5-phosphate in the cytoplasm. ribose-5-phosphate isomerase (EC 5.3.1.6), encoded by A0A1G4MDX5_LACFM.
- ATP + ribose-5-phosphate => AMP + H+ + PRPP in the cytoplasm. phosphoribosylpyrophosphate synthetase (EC 2.7.6.1), encoded by (A0A1G4MD77_LACFM and A0A1G4M7S6_LACFM) or (A0A1G4MD77_LACFM and A0A1G4MKX0_LACFM) or (A0A1G4M7S6_LACFM and A0A1G4MH87_LACFM).
- ribose-5-phosphate => D-ribulose 5-phosphate in the cytoplasm. ribose-5-phosphate isomerase (reversible) (EC 5.3.1.6), encoded by A0A1G4MDX5_LACFM.
- D-ribulose 5-phosphate + 2.1368e-07 prot_A0A1G4MHJ5 => D-xylulose 5-phosphate in the cytoplasm. ribulose 5-phosphate 3-epimerase (No1), encoded by A0A1G4MHJ5_LACFM.
- D-xylulose 5-phosphate + ribose-5-phosphate + 2.851e-06 prot_A0A1G4MBK6 => glyceraldehyde 3-phosphate + sedoheptulose 7-phosphate in the cytoplasm. transketolase 1 (No1), encoded by A0A1G4MBK6_LACFM.
- dihydroxyacetone phosphate + glyceraldehyde 3-phosphate + 0.13889 prot_A0A1G4MFG0 => D-fructose 1,6-bisphosphate in the cytoplasm. fructose-bisphosphate aldolase (reversible) (No1), encoded by A0A1G4MFG0_LACFM.
- D-fructose 1,6-bisphosphate + 4.3066e-06 prot_A0A1G4MFG0 => dihydroxyacetone phosphate + glyceraldehyde 3-phosphate in the cytoplasm. fructose-bisphosphate aldolase (No1), encoded by A0A1G4MFG0_LACFM.
- D-glyceraldehyde + dihydroxyacetone phosphate + 0.13889 prot_A0A1G4MFG0 => D-fructose 1-phosphate in the cytoplasm. D-fructose 1-phosphate D-glyceraldehyde-3-phosphate-lyase (reversible) (No1), encoded by A0A1G4MFG0_LACFM.
- D-fructose 1-phosphate + 4.5687e-05 prot_A0A1G4MFG0 => D-glyceraldehyde + dihydroxyacetone phosphate in the cytoplasm. D-fructose 1-phosphate D-glyceraldehyde-3-phosphate-lyase (No1), encoded by A0A1G4MFG0_LACFM.
- D-erythrose 4-phosphate + dihydroxyacetone phosphate + 0.13889 prot_A0A1G4MFG0 => sedoheptulose 1,7-bisphosphate in the cytoplasm. sedoheptulose 1,7-bisphosphate D-glyceraldehyde-3-phosphate-lyase (reversible) (No1), encoded by A0A1G4MFG0_LACFM.
- sedoheptulose 1,7-bisphosphate => phosphate + sedoheptulose 7-phosphate in the cytoplasm. sedoheptulose bisphosphatase (EC 3.1.3.37), encoded by A0A1G4MHC8_LACFM.
- ATP + sedoheptulose 7-phosphate => pmet_r_0887 in the cytoplasm. phosphofructokinase (s7p) (arm), encoded by A0A1G4M956_LACFM or A0A1G4MJ32_LACFM.
- 7.7809e-07 prot_A0A1G4M956 + pmet_r_0887 => ADP + H+ + sedoheptulose 1,7-bisphosphate in the cytoplasm. phosphofructokinase (s7p) (No1), encoded by A0A1G4M956_LACFM.
- sedoheptulose 1,7-bisphosphate + 0.092593 prot_A0A1G4MFG0 => D-erythrose 4-phosphate + dihydroxyacetone phosphate in the cytoplasm. sedoheptulose 1,7-bisphosphate D-glyceraldehyde-3-phosphate-lyase (No1), encoded by A0A1G4MFG0_LACFM.
- D-erythrose 4-phosphate + D-fructose 6-phosphate + 1.213e-05 prot_A0A1G4M852 => glyceraldehyde 3-phosphate + sedoheptulose 7-phosphate in the cytoplasm. transaldolase (reversible) (No1), encoded by A0A1G4M852_LACFM.
- glyceraldehyde 3-phosphate + sedoheptulose 7-phosphate + 2.851e-06 prot_A0A1G4MBK6 => D-xylulose 5-phosphate + ribose-5-phosphate in the cytoplasm. transketolase 1 (reversible) (No1), encoded by A0A1G4MBK6_LACFM.
- D-xylulose 5-phosphate + 2.1368e-07 prot_A0A1G4MHJ5 => D-ribulose 5-phosphate in the cytoplasm. ribulose 5-phosphate 3-epimerase (reversible) (No1), encoded by A0A1G4MHJ5_LACFM.
- D-fructose 6-phosphate + glyceraldehyde 3-phosphate + 2.851e-06 prot_A0A1G4MBK6 => D-erythrose 4-phosphate + D-xylulose 5-phosphate in the cytoplasm. transketolase 2 (reversible) (No1), encoded by A0A1G4MBK6_LACFM.
- glyceraldehyde 3-phosphate + 1.6633e-08 prot_A0A1G4MCS9 => dihydroxyacetone phosphate in the cytoplasm. triose-phosphate isomerase (reversible) (No1), encoded by A0A1G4MCS9_LACFM.
- 7.7809e-07 prot_A0A1G4MJ32 + pmet_r_0887 => ADP + H+ + sedoheptulose 1,7-bisphosphate in the cytoplasm. phosphofructokinase (s7p) (No2), encoded by A0A1G4MJ32_LACFM.
- D-glucose 6-phosphate + 2.7778e-07 prot_A0A1G4MIB5 => D-fructose 6-phosphate in the cytoplasm. glucose-6-phosphate isomerase (No1), encoded by A0A1G4MIB5_LACFM.
- pmet_r_0886 + 7.7809e-07 prot_A0A1G4MJ32 => ADP + D-fructose 1,6-bisphosphate + H+ in the cytoplasm. phosphofructokinase (No2), encoded by A0A1G4MJ32_LACFM.
- 5.2411e-07 prot_A0A1G4M6U4 + pmet_r_0893_REV => 3-phosphonato-D-glycerate(3-) in the cytoplasm. phosphoglycerate mutase (reversible) (No2), encoded by A0A1G4M6U4_LACFM.
- pmet_r_0216 + 8.6266e-07 prot_A0A1G4MEY4 => L-glutamate + oxaloacetate in the cytoplasm. aspartate transaminase (No2), encoded by A0A1G4MEY4_LACFM.
- 3-phospho-serine + H2O => L-serine + phosphate in the cytoplasm. phosphoserine phosphatase (L-serine) (EC 3.1.3.3), encoded by A0A1G4M729_LACFM.
- L-serine => ammonium + pyruvate in the cytoplasm. L-serine deaminase (EC 4.3.1.17, 4.3.1.19), encoded by A0A1G4MIZ1_LACFM or A0A1G4MGM1_LACFM.
- L-serine + THF => pmet_r_0502 in the cytoplasm. glycine hydroxymethyltransferase (arm), encoded by A0A1G4MFD8_LACFM or A0A1G4M8D1_LACFM.
- pmet_r_0502 + 1.8519e-05 prot_A0A1G4MFD8 => 5,10-methylenetetrahydrofolate + H2O + L-glycine in the cytoplasm. glycine hydroxymethyltransferase (No1), encoded by A0A1G4MFD8_LACFM.
- 5,10-methylenetetrahydrofolate + 2 H+ + NADPH => pmet_r_0080 in the cytoplasm. 5,10-methylenetetrahydrofolate reductase (NADPH) (arm), encoded by A0A1G4M9R0_LACFM or A0A1G4MJJ3_LACFM.
- pmet_r_0080 + 1.7361e-06 prot_A0A1G4M9R0 => 5-methyltetrahydrofolate + NADP(+) in the cytoplasm. 5,10-methylenetetrahydrofolate reductase (NADPH) (No1), encoded by A0A1G4M9R0_LACFM.
- isocitrate + NADP(+) => pmet_r_0659 in the cytoplasm. isocitrate dehydrogenase (NADP) (arm), encoded by A0A1G4MFD3_LACFM or A0A1G4MDN4_LACFM.
- pmet_r_0659 + 4.7646e-06 prot_A0A1G4MFD3 => 2-oxoglutarate + CO2 + NADPH in the cytoplasm. isocitrate dehydrogenase (NADP) (No1), encoded by A0A1G4MFD3_LACFM.
- pmet_r_0659 + 4.7646e-06 prot_A0A1G4MDN4 => 2-oxoglutarate + CO2 + NADPH in the cytoplasm. isocitrate dehydrogenase (NADP) (No2), encoded by A0A1G4MDN4_LACFM.
- pmet_r_0080 + 1.7361e-06 prot_A0A1G4MJJ3 => 5-methyltetrahydrofolate + NADP(+) in the cytoplasm. 5,10-methylenetetrahydrofolate reductase (NADPH) (No2), encoded by A0A1G4MJJ3_LACFM.
- 5,10-methylenetetrahydrofolate + H2O + L-glycine => pmet_r_0502_REV in the cytoplasm. glycine hydroxymethyltransferase (reversible) (arm), encoded by A0A1G4MFD8_LACFM or A0A1G4M8D1_LACFM.
- 1.7581e-05 prot_A0A1G4MFD8 + pmet_r_0502_REV => L-serine + THF in the cytoplasm. glycine hydroxymethyltransferase (reversible) (No1), encoded by A0A1G4MFD8_LACFM.
- 1.7581e-05 prot_A0A1G4M8D1 + pmet_r_0502_REV => L-serine + THF in the cytoplasm. glycine hydroxymethyltransferase (reversible) (No2), encoded by A0A1G4M8D1_LACFM.
- pmet_r_0502 + 1.8519e-05 prot_A0A1G4M8D1 => 5,10-methylenetetrahydrofolate + H2O + L-glycine in the cytoplasm. glycine hydroxymethyltransferase (No2), encoded by A0A1G4M8D1_LACFM.
- L-threonine => 2-oxobutanoate + ammonium in the cytoplasm. L-threonine deaminase (EC 4.3.1.17, 4.3.1.19), encoded by A0A1G4MIZ1_LACFM or A0A1G4MGM1_LACFM.
- acetyl-CoA + glyoxylate + H2O => (S)-malate + CoA + H+ in the peroxisome. malate synthase (EC 2.3.3.9), encoded by A0A1G4MEY8_LACFM.
- (S)-malate [peroxisome] + NAD [peroxisome] + 1.5432e-05 prot_A0A1G4MAC3 [cytoplasm] => H+ [peroxisome] + NADH [peroxisome] + oxaloacetate [peroxisome]. malate dehydrogenase, peroxisomal (No1), encoded by A0A1G4MAC3_LACFM.
- acetyl-CoA + H2O + oxaloacetate => citrate + CoA + H+ in the peroxisome. citrate synthase, peroxisomal (EC 2.3.3.16), encoded by A0A1G4MFA4_LACFM.
- L-glutamate [peroxisome] + oxaloacetate [peroxisome] + 4.8393e-07 prot_A0A1G4MA93 [cytoplasm] => 2-oxoglutarate [peroxisome] + L-aspartate [peroxisome]. aspartate transaminase (reversible) (No1), encoded by A0A1G4MA93_LACFM.
- 2-oxoglutarate [peroxisome] + L-aspartate [peroxisome] + 8.6266e-07 prot_A0A1G4MA93 [cytoplasm] => L-glutamate [peroxisome] + oxaloacetate [peroxisome]. aspartate transaminase (No1), encoded by A0A1G4MA93_LACFM.
- 3-(4-hydroxyphenyl)pyruvate [peroxisome] + L-glutamate [peroxisome] + 1.9841e-05 prot_A0A1G4MA93 [cytoplasm] => 2-oxoglutarate [peroxisome] + L-tyrosine [peroxisome]. tyrosine transaminase (No1), encoded by A0A1G4MA93_LACFM.
- 2-oxoglutarate [peroxisome] + erythro-4-hydroxy-L-glutamic acid [peroxisome] + 8.6266e-07 prot_A0A1G4MA93 [cytoplasm] => 4-hydroxy-2-oxoglutarate [peroxisome] + L-glutamate [peroxisome]. L-erythro-4-hydroxyglutamate:2-oxoglutarate aminotransferase (No1), encoded by A0A1G4MA93_LACFM.
- H+ [peroxisome] + NADH [peroxisome] + oxaloacetate [peroxisome] + 6.101e-08 prot_A0A1G4MAC3 [cytoplasm] => (S)-malate [peroxisome] + NAD [peroxisome]. malate dehydrogenase, peroxisomal (reversible) (No1), encoded by A0A1G4MAC3_LACFM.
- methanethiol + O-acetyl-L-homoserine => acetate + H+ + L-methionine in the cytoplasm. O-acetylhomoserine (thiol)-lyase (EC 2.5.1.47, 2.5.1.49), encoded by A0A1G4MAP5_LACFM.
- hydrogen sulfide + O-acetyl-L-homoserine => acetate + H+ + L-homocysteine in the cytoplasm. O-acetylhomoserine (thiol)-lyase (EC 2.5.1.47, 2.5.1.49), encoded by A0A1G4MAP5_LACFM.
- acetate + ATP + CoA => pmet_r_0113 in the mitochondrion. acetyl-CoA synthetase (arm), encoded by A0A1G4MJU6_LACFM or A0A1G4MCL2_LACFM.
- 4.1708e-06 prot_A0A1G4MJU6 [cytoplasm] + pmet_r_0113 [mitochondrion] => acetyl-CoA [mitochondrion] + AMP [mitochondrion] + diphosphate [mitochondrion]. acetyl-CoA synthetase (No1), encoded by A0A1G4MJU6_LACFM.
- 2 acetyl-CoA => acetoacetyl-CoA + CoA in the mitochondrion. acetyl-CoA C-acetyltransferase (EC 2.3.1.9), encoded by A0A1G4MJJ4_LACFM.
- acetoacetyl-CoA + CoA => 2 acetyl-CoA in the mitochondrion. acetyl-CoA C-acetyltransferase (reversible) (EC 2.3.1.9), encoded by A0A1G4MJJ4_LACFM.
- acetyl-CoA + H2O + oxaloacetate => citrate + CoA + H+ in the mitochondrion. citrate synthase (EC 2.3.3.1), encoded by A0A1G4MFA4_LACFM.
- citrate => pmet_r_0302 in the mitochondrion. citrate to cis-aconitate(3-) (arm), encoded by A0A1G4MGT4_LACFM or A0A1G4MAY9_LACFM.
- 1.382e-10 prot_A0A1G4MGT4 [cytoplasm] + pmet_r_0302 [mitochondrion] => cis-aconitate [mitochondrion] + H2O [mitochondrion]. citrate to cis-aconitate(3-) (No1), encoded by A0A1G4MGT4_LACFM.
- cis-aconitate + H2O => pmet_r_0280 in the mitochondrion. cis-aconitate(3-) to isocitrate (arm), encoded by A0A1G4MGT4_LACFM or A0A1G4MAY9_LACFM.
- pmet_r_0280 [mitochondrion] + 1.382e-10 prot_A0A1G4MGT4 [cytoplasm] => isocitrate [mitochondrion]. cis-aconitate(3-) to isocitrate (No1), encoded by A0A1G4MGT4_LACFM.
- isocitrate + NAD => 2-oxoglutarate + CO2 + NADH in the mitochondrion. isocitrate dehydrogenase (NAD+) (EC 1.1.1.41), encoded by A0A1G4MDK9_LACFM and A0A1G4MF16_LACFM.
- 2-oxoglutarate + L-alanine => L-glutamate + pyruvate in the mitochondrion. L-alanine transaminase (EC 2.6.1.2), encoded by A0A1G4MK45_LACFM.
- L-glutamate + pyruvate => 2-oxoglutarate + L-alanine in the mitochondrion. L-alanine transaminase (reversible) (EC 2.6.1.2), encoded by A0A1G4MK45_LACFM.
- 2-oxoglutarate [mitochondrion] + erythro-4-hydroxy-L-glutamic acid [mitochondrion] + 8.6266e-07 prot_A0A1G4MEY4 [cytoplasm] => 4-hydroxy-2-oxoglutarate [mitochondrion] + L-glutamate [mitochondrion]. L-erythro-4-hydroxyglutamate:2-oxoglutarate aminotransferase (No1), encoded by A0A1G4MEY4_LACFM.
- L-glutamate [mitochondrion] + oxaloacetate [mitochondrion] + 4.8393e-07 prot_A0A1G4MEY4 [cytoplasm] => 2-oxoglutarate [mitochondrion] + L-aspartate [mitochondrion]. aspartate transaminase (No1), encoded by A0A1G4MEY4_LACFM.
- 2-oxoglutarate [mitochondrion] + H+ [mitochondrion] + lipoamide [mitochondrion] + 4.2801e-07 prot_A0A1G4M885 [cytoplasm] + 4.2801e-07 prot_A0A1G4ME35 [cytoplasm] + 4.2801e-07 prot_A0A1G4MJZ1 [cytoplasm] => CO2 [mitochondrion] + S(8)-succinyldihydrolipoamide [mitochondrion]. oxoglutarate dehydrogenase (lipoamide) (No1), encoded by A0A1G4MJZ1_LACFM and A0A1G4M885_LACFM and A0A1G4ME35_LACFM.
- CoA [mitochondrion] + S(8)-succinyldihydrolipoamide [mitochondrion] + 3.0899e-07 prot_A0A1G4M885 [cytoplasm] + 3.0899e-07 prot_A0A1G4ME35 [cytoplasm] + 3.0899e-07 prot_A0A1G4MJZ1 [cytoplasm] => dihydrolipoamide [mitochondrion] + succinyl-CoA [mitochondrion]. oxoglutarate dehydrogenase (dihydrolipoamide S-succinyltransferase) (No1), encoded by A0A1G4MJZ1_LACFM and A0A1G4M885_LACFM and A0A1G4ME35_LACFM.
- dihydrolipoamide + NAD => pmet_r_0505 in the mitochondrion. glycine-cleavage complex (lipoamide) (arm), encoded by (A0A1G4MCK6_LACFM and A0A1G4MCM7_LACFM and A0A1G4M885_LACFM and A0A1G4M992_LACFM) or (A0A1G4MJZ1_LACFM and A0A1G4M885_LACFM and A0A1G4ME35_LACFM).
- 3.0899e-07 prot_A0A1G4M885 [cytoplasm] + 3.0899e-07 prot_A0A1G4M992 [cytoplasm] + 3.0899e-07 prot_A0A1G4MCK6 [cytoplasm] + 3.0899e-07 prot_A0A1G4MCM7 [cytoplasm] + pmet_r_0505 [mitochondrion] => H+ [mitochondrion] + lipoamide [mitochondrion] + NADH [mitochondrion]. glycine-cleavage complex (lipoamide) (No1), encoded by A0A1G4MCK6_LACFM and A0A1G4MCM7_LACFM and A0A1G4M885_LACFM and A0A1G4M992_LACFM.
- H+ [mitochondrion] + L-glycine [mitochondrion] + lipoamide [mitochondrion] + 4.2801e-07 prot_A0A1G4M885 [cytoplasm] + 4.2801e-07 prot_A0A1G4M992 [cytoplasm] + 4.2801e-07 prot_A0A1G4MCK6 [cytoplasm] + 4.2801e-07 prot_A0A1G4MCM7 [cytoplasm] => CO2 [mitochondrion] + S(8)-aminomethyldihydrolipoamide [mitochondrion]. glycine-cleavage complex (lipoamide) (No1), encoded by A0A1G4MCK6_LACFM and A0A1G4MCM7_LACFM and A0A1G4M885_LACFM and A0A1G4M992_LACFM.